Regulon: Lj2g3v1695340 targets
Species: Lotus japonicus
Database: PlantRegMap
Method: promoter motif matches that lie in conserved elements or pass the FunTFBS conservation filter

Targets with a functional binding site (FunTFBS) (42):
Lj0g3v0024759, Lj0g3v0045639, Lj0g3v0065749, Lj0g3v0159269, Lj0g3v0206199, Lj0g3v0206209, Lj0g3v0242429, Lj0g3v0302929, Lj0g3v0362429, Lj0g3v0362849, Lj1g3v0414640, Lj1g3v2580710, Lj1g3v3021020, Lj1g3v3021030, Lj1g3v3021040, Lj1g3v3704910, Lj1g3v4483580, Lj1g3v4931550, Lj1g3v4998350, Lj1g3v5020860, Lj2g3v0126260, Lj2g3v0694680, Lj2g3v1647680, Lj2g3v1647690, Lj2g3v1659250,
Lj2g3v1659260, Lj2g3v2748810, Lj2g3v2748820, Lj2g3v3335040, Lj3g3v1844260, Lj3g3v1855330, Lj3g3v1855340, Lj3g3v1855570, Lj3g3v1981180, Lj3g3v2517550, Lj4g3v0450260, Lj4g3v1119470, Lj4g3v1332730, Lj4g3v2203570, Lj4g3v2203580, Lj6g3v0607200, Lj6g3v0607210

Targets with a motif in a conserved element (239):
Lj0g3v0304629, Lj0g3v0327279, Lj0g3v0363729, Lj6g3v0609670, Lj0g3v0212659, Lj0g3v0302679, Lj3g3v0462130, Lj0g3v0252289, Lj0g3v0316219, Lj0g3v0344029, Lj0g3v0314829, Lj0g3v0333809, Lj0g3v0337629, Lj0g3v0351769, Lj0g3v0279279, Lj0g3v0120579, Lj3g3v0462150, Lj0g3v0320719, Lj3g3v0462390, Lj0g3v0212669, Lj0g3v0078619, Lj0g3v0344929, Lj0g3v0354219, Lj1g3v4551200, Lj0g3v0330909,
Lj0g3v0343769, Lj5g3v1414180, Lj0g3v0340009, Lj0g3v0334959, Lj0g3v0345129, Lj0g3v0198049, Lj0g3v0301739, Lj0g3v0334939, Lj1g3v0112730, Lj5g3v2045450, Lj0g3v0324339, Lj0g3v0301979, Lj4g3v1234910, Lj0g3v0328099, Lj0g3v0297909, Lj0g3v0275759, Lj0g3v0087539, Lj0g3v0212699, Lj1g3v3975150, Lj5g3v1275050, Lj0g3v0312339, Lj0g3v0354129, Lj0g3v0310329, Lj0g3v0131979, Lj6g3v1753010,
Lj0g3v0318649, Lj0g3v0342439, Lj0g3v0334469, Lj0g3v0317169, Lj0g3v0320859, Lj0g3v0298189, Lj0g3v0301969, Lj0g3v0355449, Lj0g3v0301429, Lj0g3v0019779, Lj0g3v0304969, Lj0g3v0324989, Lj1g3v3381200, Lj4g3v0450770, Lj0g3v0348939, Lj0g3v0343439, Lj0g3v0291129, Lj0g3v0341679, Lj0g3v0356389, Lj0g3v0338169, Lj0g3v0300669, Lj4g3v2628710, Lj0g3v0348879, Lj0g3v0296009, Lj0g3v0349789,
Lj0g3v0359349, Lj0g3v0323519, Lj0g3v0294609, Lj0g3v0351469, Lj0g3v0285899, Lj0g3v0281529, Lj3g3v0462140, Lj0g3v0351939, Lj0g3v0331709, Lj0g3v0232309, Lj0g3v0328469, Lj3g3v0462410, Lj0g3v0331879, Lj6g3v1776630, Lj0g3v0291079, Lj0g3v0289569, Lj0g3v0316959, Lj0g3v0329449, Lj0g3v0297939, Lj1g3v2096100, Lj0g3v0319279, Lj0g3v0159709, Lj0g3v0308229, Lj6g3v0610920, Lj0g3v0352089,
Lj4g3v0385760, Lj0g3v0346649, Lj0g3v0310829, Lj0g3v0338249, Lj0g3v0296879, Lj0g3v0236059, Lj1g3v3458610, Lj0g3v0325369, Lj0g3v0212679, Lj0g3v0328529, Lj2g3v0690070, Lj0g3v0360869, Lj0g3v0236339, Lj0g3v0201639, Lj1g3v3975760, Lj2g3v0907520, Lj2g3v1415330, Lj6g3v0609680, Lj0g3v0075359, Lj0g3v0358379, Lj0g3v0304249, Lj0g3v0328659, Lj3g3v0424090, Lj0g3v0290809, Lj0g3v0297569,
Lj0g3v0357879, Lj3g3v0462400, Lj1g3v0410140, Lj0g3v0016979, Lj0g3v0336069, Lj0g3v0330989, Lj1g3v1255850, Lj0g3v0343329, Lj4g3v1330740, Lj0g3v0282379, Lj3g3v3639760, Lj0g3v0363499, Lj0g3v0317309, Lj2g3v2889680, Lj3g3v0044220, Lj0g3v0312989, Lj0g3v0331839, Lj0g3v0363119, Lj0g3v0354229, Ljmitog3v0000110, Lj6g3v0610910, Lj4g3v0450630, Lj0g3v0312549, Lj1g3v3902840, Lj3g3v3639750,
Lj4g3v0177490, Lj6g3v1692670, Lj0g3v0161769, Lj0g3v0115389, Lj0g3v0345359, Lj0g3v0353389, Lj0g3v0304599, Lj0g3v0355989, Lj2g3v3339380, Lj0g3v0324719, Lj0g3v0252299, Lj0g3v0300179, Lj1g3v1788350, Lj0g3v0326469, Lj4g3v1330710, Lj0g3v0357339, Lj0g3v0331499, Lj0g3v0338269, Lj0g3v0331559, Lj0g3v0352679, Lj0g3v0358749, Lj0g3v0318709, Lj0g3v0212629, Lj0g3v0335769, Lj0g3v0301439,
Lj0g3v0187369, Lj0g3v0352159, Lj0g3v0117989, Lj0g3v0331269, Lj0g3v0161759, Lj0g3v0307399, Lj0g3v0362049, Lj0g3v0327189, Lj0g3v0348929, Lj0g3v0348469, Lj0g3v0113809, Lj0g3v0322259, Lj0g3v0336689, Lj0g3v0319929, Lj0g3v0330599, Lj0g3v0361509, Lj4g3v2215210, Lj0g3v0296019, Lj0g3v0325779, Lj0g3v0338289, Lj0g3v0071799, Lj0g3v0297489, Lj0g3v0292689, Lj0g3v0313439, Lj0g3v0358399,
Lj0g3v0309449, Lj0g3v0309029, Lj0g3v0319329, Lj0g3v0299679, Lj1g3v4764510, Lj5g3v0108140, Lj0g3v0342199, Lj0g3v0323839, Lj0g3v0294419, Lj0g3v0318869, Lj0g3v0313129, Lj0g3v0335009, Lj0g3v0232299, Lj0g3v0297919, Lj0g3v0342369, Lj0g3v0316149, Lj0g3v0298179, Lj0g3v0169239, Lj4g3v3114620, Lj2g3v2084430, Lj0g3v0323239, Lj0g3v0212019, Lj0g3v0297149, Lj2g3v1695330, Lj6g3v1589790,
Lj0g3v0333069, Lj0g3v0336369, Lj0g3v0245539, Lj0g3v0337719, Lj0g3v0331159, Lj2g3v0907510, Lj0g3v0328119, Lj0g3v0328109, Lj0g3v0291209, Lj0g3v0321749, Lj0g3v0359559, Lj0g3v0358269, Lj0g3v0348449, Lj6g3v1329820
